# Caprolactam degradation - Brevundimonas bullata
KEGG pathway bbul00930
Organism: Brevundimonas bullata (Prokaryotes > Bacteria > Alphaproteobacteria > Brevundimonas)
The steps and any description are KEGG's general ones. This genome's genes are matched to them by orthology.
Class: Metabolism > Xenobiotics biodegradation and metabolism

[Reactions]
* 5-Carboxy-2-pentenoyl-CoA => (3S)-3-Hydroxyadipyl-CoA. 5-Carboxy-2-pentenoyl-CoA + H2O <=> (3S)-3-Hydroxyadipyl-CoA (R06942, EC 4.2.1.17). Catalysed by 3-hydroxyacyl-CoA dehydrogenase / enoyl-CoA hydratase / 3-hydroxybutyryl-CoA epimerase: U0030_14300.
* (3S)-3-Hydroxyadipyl-CoA => 3-Oxoadipyl-CoA. (3S)-3-Hydroxyadipyl-CoA + NAD+ <=> 3-Oxoadipyl-CoA + NADH + H+ (R06941, EC 1.1.1.35). Catalysed by 3-hydroxyacyl-CoA dehydrogenase / enoyl-CoA hydratase / 3-hydroxybutyryl-CoA epimerase: U0030_14300.
